Protein homeostasis > protein quality control > Hsp60 chaperone system > chaperone (Hsp60)
Helianthus annuus, MapMan bin assignment (PLAZA 5.0)

Identifier: 19.1.7.1
Parent bin: Protein homeostasis > protein quality control > Hsp60 chaperone system

Genes assigned to this bin (13):
HanXRQChr02g0059441, HanXRQChr10g0313581, HanXRQChr15g0483731, HanXRQChr01g0019141, HanXRQChr04g0095231, HanXRQChr15g0468471, HanXRQChr03g0092611, HanXRQChr04g0095201, HanXRQChr09g0259321, HanXRQChr14g0437191, HanXRQChr11g0346241, HanXRQChr12g0364551, HanXRQChr10g0280521
